Organism: Wigglesworthia glossinidia endosymbiont of Glossina morsitans morsitans (Yale colony). Proteins placed by automatic annotation (unreviewed entries).

Sub-pathway: protein N(6)-(lipoyl)lysine from octanoyl-[acyl-carrier-protein]
Step 1 of 2: lipoyl(octanoyl) transferase (EC 2.3.1.181). Genes: lipB (WIGMOR_0608, H6Q5D9)
  octanoyl-[ACP] + L-lysyl-[protein] = N(6)-octanoyl-L-lysyl-[protein] + holo-[ACP] + H(+) [RHEA:17665]
Step 2 of 2: lipoyl synthase (EC 2.8.1.8). Genes: lipA (WIGMOR_0607, H6Q5D8)
  [[Fe-S] cluster scaffold protein carrying a second [4Fe-4S](2+) cluster] + N(6)-octanoyl-L-lysyl-[protein] + 2 oxidized [2Fe-2S]-[ferredoxin] + 2 S-adenosyl-L-methionine + 4 H(+) = [[Fe-S] cluster scaffold protein] + N(6)-[(R)-dihydrolipoyl]-L-lysyl-[protein] + 4 Fe(3+) + 2 hydrogen sulfide + 2 5'-deoxyadenosine + 2 L-methionine + 2 reduced [2Fe-2S]-[ferredoxin] [RHEA:16585]

Pathway: protein lipoylation via endogenous pathway (protein modification) in Wigglesworthia glossinidia endosymbiont of Glossina morsitans morsitans (Yale colony).
